gibberellin biosynthesis II (early C-3 hydroxylation)

Organism: Anacardium occidentale
Source: CashewCyc enzyme list, placed on PMN pathways by enzyme name (computationally predicted pathway/genome database)

Identifier: PWY-5036
Pathway class: Gibberellin biosynthesis
Linked pathways: gibberellin A15 (open lactone form) -> gibberellin biosynthesis I (non C-3, non C-13 hydroxylation); gibberellin A12 -> GA12 biosynthesis
Evidence in the reference record: experimental
References: PMID 2236013

Summary (from the reference record of this pathway):
General information: At the time of this review, 136 fully characterized gibberellins (starting with GA1 [PMID 5638147]) have been identified in more than a hundred vascular plant species, seven bacteria and seven fungi [PMID 11986764]. Of these gibberellins only a few have biological activity. Many of the GAs identified early in the history of the discovery of these hormones are the ones which possess the highest biological activity. These include GA1, GA3, GA4, GA5, GA6 and GA7. GA1 is the most active GA for stem elongation in Zea mays and Pisum sativum, while GA4 is the most active GA in Cucurbitaceae and in Arabidopsis thaliana. GA3 (gibberellic acid), on the other hand, has been identified in more than 40 plants and is the major GA in the fungus Gibberella fujikuroi. GA3 is used commercially to promote seed germination, stem elongation and fruit growth. In Lolium, GA5 and GA6 have been shown to enhance flowering, whilst GA1 and GA4 enhanced stem elongation [PMID 12475622]. Gibberellins are diterpenes which, in higher plants, are synthesized in the plastids from glyceraldehyde-3-phosphate and pyruvate via the isopentenyl diphosphate (IPP). They all have either 19 or 20 carbon units grouped into either four or five ring systems (see C20 skeleton and C19 skeleton, respectively). The fifth ring is a lactone ring. GAs containing a tetracyclic ent-gibberellane structure (C20 skeleton) are called C20-GAs, whereas GAs containing a pentacyclic 20-nor-ent-gibberellane structure (C19 skeleton) are called C19-GAs. C20-GAs do not usually have biological activity but can be metabolized to active C19-GAs (note that not all C19-GAs are bioactive). Gibberellins are believed to be synthesized in young tissues of the shoot and also the developing seed. It is uncertain whether young root tissues also produce gibberellins. There is also some evidence that leaves may be the source of some biosynthesis. Active gibberellins show many physiological effects, each depending on the type of gibberellin present as well as the species of plant. Some of the physiological processes stimulated by gibberellins are: i) stimulation of stem elongation by stimulating cell division and elongation, ii) stimulation of bolting/flowering in response to long days, iii) interruption of seed dormancy in plants requiring stratification or light to induce germination, iv) stimulation of enzyme production (α-amylases) in germinating cereal grains for mobilization of seed reserves, v) induction of maleness in dioecious flowers (sex expression), vi) parthenocarpic (seedless) fruit development, and vii) delay of senescence in leaves and citrus fruits. Certain commercial chemicals which are used to stunt growth do so in part because they block the synthesis of gibberellins. Some of these chemicals are phosphon D, amo-1618, cycocel, ancymidol and paclobutrazol (more inhibitors of GA biosynthesis can be found in ). During active growth, the plant will maintain gibberellin homeostasis by metabolizing most gibberellins by rapid hydroxylation to inactive conjugates. Active gibberellin A3 is degraded much slower which helps to explain the symptoms observed in the disease bakanae caused by the rice pathogen Gibberella fujikuroi. This pathogen produces large amounts of GA3 which it secretes. Inactive conjugates might be stored or translocated via the phloem and xylem before their release (activation) at the proper time and in the proper tissue. This pathway: GA12, the first true gibberellin is synthesized in plastids (see GA12 biosynthesis). It is then further oxidized in the cytosol to a wide range of gibberellins. Depending on the sequence of hydroxylation at the 3β- and 13-positions, parallel pathways branch from GA12 to the C19-GAs, the number and prevalence of these branch pathways varying from species to species. The presence of the early C3-hydroxylation branch pathway, a pathway originating from GA12 and leading to the hydroxylated C19 GA4 via formation of GA14 has been demonstrated in particular in the developing seedlings and endosperm of the pumpkin Cucurbita maxima [PMID 6126862, 9286114]. It was also shown that GA15 could be the subject of C3-hydroxylation, thereby linking the C-3 hydroxylation pathway to the gibberellin biosynthesis I (non C-3, non C-13 hydroxylation). Enzymes: The reactions of this pathway are catalyzed by 2-oxoglutarate-dependent dioxygenases. The first enzyme, gibberellin 3β-hydroxylase catalyzes the hydroxylation of the C-3 carbon of GA12 or GA15. These enzymes generally have broad spectrum of substrates and do not therefore specifically catalyze the early C-3 hydroxylation but also the 3β-hydroxylation reactions of late C-3 hydroxylation pathways. (Note: one pumpkin enzyme encoded by G-9087, however, was shown to specifically catalyze the late C-3 hydroxylation of GA9 to GA4). Gibberellin 20-oxidase, catalyzes the removal of C-20, thereby forming the C19-skeleton in GA4. This enzyme performs the sequential oxidation of C-20 to the alcohol and aldehyde, followed by the removal of the C atom through formation of the 4, 10-lactone ring. The alcohol intermediates (GA15 and GA37) must be in their open lactone form (free alcohol) to be catalyzed by the enzyme. Those gibberellins are however extracted from plants in their closed δ-lactone form (gibberellin A15 (closed lactone form) and gibberellin A37 (closed lactone form)) which is no longer oxidized by GA20-oxidases. Although it is not certain whether this form occurs naturally in planta or is an artifact of the extraction procedure, it is interesting to note that spinach cell-free extracts contain an enzyme able to catalyze the conversion of the δ-lactone form to some free alcohol forms.

Reaction steps:
1. gibberellin A12 + 2-oxoglutarate + dioxygen => gibberellin A14 + succinate + CO2 (EC 1.14.11; RXN-6544)
   no enzyme is linked to this step in the database
2. gibberellin A14 + dioxygen + 2-oxoglutarate => gibberellin A37 + CO2 + succinate (EC 1.14.11; RXN-7589)
   enzyme: (gibberellin-14), 2-oxoglutarate:oxygen oxidoreductase, encoded by Anaoc.0003s1462
3. gibberellin A15 (open lactone form) + 2-oxoglutarate + dioxygen => gibberellin A37 + succinate + CO2 (EC 1.14.11; RXN-6522)
   no enzyme is linked to this step in the database
4. gibberellin A37 + 2-oxoglutarate + dioxygen => gibberellin A36 + succinate + CO2 + H2O (EC 1.14.11; RXN-7590)
   no enzyme is linked to this step in the database
   follows step 2
5. gibberellin A36 + dioxygen + 2-oxoglutarate + NADP+ => gibberellin A4 + succinate + 2 CO2 + NADPH (EC 1.14.11; RXN-7591)
   enzyme: (gibberellin-36), 2-oxoglutarate:oxygen oxidoreductase, encoded by Anaoc.0003s1462

Genes (1): Anaoc.0003s1462
